L-leucine degradation in Podospora anserina S mat+

Class: Amino-acid degradation. Proteins placed by automatic annotation (unreviewed entries).

Sub-pathway: (S)-3-hydroxy-3-methylglutaryl-CoA from 3-isovaleryl-CoA
Step 2 of 3: methylcrotonoyl-CoA carboxylase (EC 6.4.1.4). Genes: B2AUS3
  3-methylbut-2-enoyl-CoA + hydrogencarbonate + ATP = 3-methyl-(2E)-glutaconyl-CoA + ADP + phosphate + H(+) [RHEA:13589]
